Riboflavin biosynthesis in Aspergillus bertholletiae

Class: Cofactor biosynthesis. Proteins placed by automatic annotation (unreviewed entries).

Sub-pathway: 2-hydroxy-3-oxobutyl phosphate from D-ribulose 5-phosphate
Step 1 of 1: 3,4-dihydroxy-2-butanone-4-phosphate synthase (EC 4.1.99.12). Genes: BDV26DRAFT_258329 (A0A5N7BDW3)
  D-ribulose 5-phosphate = (2S)-2-hydroxy-3-oxobutyl phosphate + formate + H(+) [RHEA:18457]

Sub-pathway: riboflavin from 2-hydroxy-3-oxobutyl phosphate and 5-amino-6-(D-ribitylamino)uracil
Step 1 of 2: 6,7-dimethyl-8-ribityllumazine synthase (EC 2.5.1.78). Genes: BDV26DRAFT_293770 (A0A5N7B6B9)
  (2S)-2-hydroxy-3-oxobutyl phosphate + 5-amino-6-(D-ribitylamino)uracil = 6,7-dimethyl-8-(1-D-ribityl)lumazine + phosphate + 2 H2O + H(+) [RHEA:26152]
